One subsystem of Gut microbiome atlas model msp_0723, a genome-scale metabolic model of unclassified Clostridiales 5 (metagenomic species pangenome msp_0723): 3 reactions.
The model file names no subsystems; reactions are grouped by the subsystem or pathway that their identifiers have in BiGG, VMH, KEGG or MetaCyc, so a group may be only a fragment of its pathway.

reaction | equation | compartment | EC | gene rule | PMID
S-adenosyl-L-methionine:myricetin O-methyltransferase | S-Adenosyl-L-methionine + Myricetin => S-Adenosyl-homocysteine + H+ + Laricitrin | cytosol | 2.1.1.149 | - | -
S-adenosyl-L-methionine:myricetin O-methyltransferase | S-Adenosyl-L-methionine + Laricitrin => S-Adenosyl-homocysteine + H+ + Syringetin | cytosol | 2.1.1.149 | - | -
beta-D-glucuronoside glucuronosohydrolase | H2O + Luteolin 7-O-[beta-D-glucuronosyl-(1->2)-beta-D-glucuronide]-4'-O-beta-D- glucuronide => Glucuronate + Luteolin 7-O-beta-D-diglucuronide | cytosol | 3.2.1.31 | - | -

Subsystem: Flavone and flavonol biosynthesis